Gut microbiome atlas model msp_0094: D-Alanine metabolism
Organism: unclassified Roseburia (metagenomic species pangenome msp_0094)
3 reactions.
The model file names no subsystems; reactions are grouped by the subsystem or pathway that their identifiers have in BiGG, VMH, KEGG or MetaCyc, so a group may be only a fragment of its pathway.

reaction | equation | compartment | EC | gene rule | PMID
L-Alanine racemase | L-Alanine <=> D-Alanine | cytosol | 5.1.1.1 | - | -
D-Alanine:2-oxoglutarate aminotransferase | 2-Oxoglutarate + D-Alanine <=> Pyruvate + D-Glutamate | cytosol | 2.6.1.21 | - | -
D-AlanineD-Alanine ligase (ADP-forming) | ATP + 2 D-Alanine => ADP + Phosphate + H+ + Ala-Ala | cytosol | 6.3.2.4 | - | -